MapMan bin: Secondary metabolism > terpenoids > carotenoid biosynthesis > carotenes > phytoene desaturase (PDS)
Species: Sorghum bicolor
Database: MapMan bin assignment (PLAZA 5.0)
Identifier: 9.1.6.1.2
Parent bin: Secondary metabolism > terpenoids > carotenoid biosynthesis > carotenes

Genes assigned to this bin (1):
- LOC110436156 (phytoene dehydrogenase, chloroplastic/chromoplastic)
